Organism: Cyanidioschyzon merolae
Source: MapMan bin assignment (Mercator4 X4, Ensembl Plants 39)

Subfamily ABCA transporter (2):
- CYME_CMJ039C (ATP-binding cassette, sub-family A)
- CYME_CMH235C (ATP-binding cassette, sub-family A)

Subfamily ABCG transporter (5):
CYME_CMD134C, CYME_CMI088C, CYME_CMR291C, CYME_CMS467C, CYME_CMO130C

MapMan bin: Solute transport > primary active transport > ABC superfamily > ABC2 family
Identifier: 24.1.3.2
Parent bin: Solute transport > primary active transport > ABC superfamily
Child terms with annotated genes: Solute transport > primary active transport > ABC superfamily > ABC2 family > subfamily ABCA transporter (2); Solute transport > primary active transport > ABC superfamily > ABC2 family > subfamily ABCG transporter (5)
